Pathway: Chemical carcinogenesis - receptor activation - Loxodonta africana (African savanna elephant)
KEGG pathway lav05207
Organism: Loxodonta africana (African savanna elephant) (Eukaryotes > Animals > Mammals > Proboscidea)
Projected from a reference pathway through KEGG orthologs, so not all of it need apply to this organism.
Class: Human Diseases > Cancer: overview

## Interactions and regulation (reference wiring, genes placed by orthology)
Key: -> activation, -| inhibition, => induced expression, =| repressed expression, --- binding, -+- dissociation, ..> indirect effect, -/- lost interaction, ... state change.
Nicotine -> 100656157 [CHRNA7]; CHRNA4/CHRNB2; CHRNA3/CHRNB4; CHRNA3/CHRNB2
CHRNA4/CHRNB2 -> JAK2
JAK2 -> STAT3
STAT3 => IKBKE; CCND1
100656157 [CHRNA7] -> ARRB2/ARRB1; JAK2
ARRB2/ARRB1 -> SRC
SRC -> RAF1
RAF1 -> RB1
RB1 -/- E2F1
E2F1 => BIRC5; XIAP; CDC6; CDC25A
4-(N-Nitrosomethylamino)-1-(3-pyridyl)-1-butanone -> 100656157 [CHRNA7]; CHRNA4/CHRNB2; CHRNA3/CHRNB4; CHRNA3/CHRNB2
N'-Nitrosonornicotine -> 100656157 [CHRNA7]; CHRNA4/CHRNB2; CHRNA3/CHRNB4; CHRNA3/CHRNB2
Calcium cation -> PIK3CA group (PIK3CA, PIK3CB, PIK3CD, PIK3R1, PIK3R2, PIK3R3); KRAS/NRAS
PIK3CA group -> Phosphatidylinositol-3,4,5-trisphosphate
Phosphatidylinositol-3,4,5-trisphosphate -> AKT3/AKT1/AKT2
AKT3/AKT1/AKT2 -> MTOR; NFKB1/RELA; BIRC5
KRAS/NRAS -> RAF1
RAF1 -> MAP2K1/MAP2K2 (phosphorylation)
MAP2K1/MAP2K2 -> MAPK3/MAPK1 (phosphorylation)
MAPK3/MAPK1 -> FOS; JUN; MYC; BCL2
Serotonin -> PRKCA/PRKCB/PRKCG (indirect effect)
PRKCA/PRKCB/PRKCG -> RAF1
Bombesin -> PRKCA/PRKCB/PRKCG (indirect effect)
L-Adrenaline -> ADRB1/ADRB2/ADRB3
ADRB1/ADRB2/ADRB3 -> 100655206 [GNAS]/100669226 [GNAS]; GNAI1/GNAI3/GNAI2
GNAI1/GNAI3/GNAI2 -> PIK3CA group
AKT3/AKT1/AKT2 -| BAD (phosphorylation)
100655206 [GNAS]/100669226 [GNAS] -> ADCY1 group (ADCY1, ADCY2, ADCY3, ADCY4, ADCY5, ADCY6, ADCY7, ADCY8, ADCY9)
ADCY1 group -> 3',5'-Cyclic AMP
3',5'-Cyclic AMP -> PRKACB/PRKACA
PRKACB/PRKACA -> CREB1 group (CREB1, ATF2, ATF4, CREB3L1, CREB3L2, CREB3L3, CREB3L4, CREB3, CREB5, ATF6B) (phosphorylation)
L-Noradrenaline -> ADRB1/ADRB2/ADRB3
Nicotine -> ADRB1/ADRB2/ADRB3; CHRNA9
CHRNA9 -> PIK3CA group
PIK3CA group -> RPS6KA6 group (RPS6KA6, RPS6KA2, RPS6KA3, RPS6KA1)
AKT3/AKT1/AKT2 -> ESR1/ESR2 (phosphorylation)
RPS6KA6 group -> ESR1/ESR2
4-(N-Nitrosomethylamino)-1-(3-pyridyl)-1-butanone -> ADRB1/ADRB2/ADRB3; CHRNA9
Bisphenol A -> ESR1/ESR2
ESR1/ESR2 -> SRC
SRC -> KRAS/NRAS
MAPK3/MAPK1 -> ESR1/ESR2 (phosphorylation)
Estradiol-17beta -> ESR1/ESR2
Bisphenol A -> EGFR
EGFR -> GRB2
GRB2 -> SOS2/SOS1
SOS2/SOS1 -> KRAS/NRAS
the complex of VDR/FOS/JUN + ESR1/ESR2 => CHRNA9; CCND3
Arsenite/Sodium arsenite -> EGFR
EGFR -> PIK3CA group
AKT3/AKT1/AKT2 -> MTOR (indirect effect)
MTOR -| EIF4EBP1 (phosphorylation)
MTOR -> RPS6KB1/RPS6KB2 (phosphorylation)
Progesterone -> PAQR7/PAQR8/PAQR5; PGR; AR
PAQR7/PAQR8/PAQR5 -> PIK3CA group
Medroxyprogesterone acetate -> PAQR7/PAQR8/PAQR5; the complex of PGR + SRC; PGR; AR
the complex of PGR + SRC -> PIK3CA group; GRB2
PGR => CCND1; TNFSF11; STAT5B/100672448 [STAT5A]; BCL6; KLF5; KLF4; NOTCH2; JAG1
ESR1/ESR2 => EGF; FGF5 group (FGF5, FGF20, FGF18, FGF16, FGF8, FGF10, FGF4, FGF6, FGF22, FGF9, FGF7, FGF17); DLL1/DLL3/DLL4
2,3,7,8-Tetrachlorodibenzodioxin -> AHR/104847035 [AHR]
Benzo[a]pyrene -> AHR/104847035 [AHR]
Hexachlorobenzene -> AHR/104847035 [AHR]
3,3',4,4',5-Pentachlorobiphenyl -> AHR/104847035 [AHR]
DDT -> NR1I3
the complex of AHR/104847035 [AHR] + ARNT => 100665901 [CYP1A1]; 100655003 [CYP1B1]; EPHX1 group (EPHX1, EPHX2, EPHX3, EPHX4); MGST3 group (MGST3, MGST2, MGST1, GSTM3, GSTA4, GSTT4, 100659524 [GST], 100666354 [GST], 100666638 [GST], 100666921 [GST], 100668813 [GST], 100669275 [GST], 100670040 [GST], 100670476 [GST], 100670760 [GST], 100673430 [GST], 100674860 [GST], 100675090 [GST], 100677494 [GST]); UGT2A2 group (UGT2A2, 100660608 [UGT], 100662036 [UGT], 100662317 [UGT], 100662603 [UGT], 100663166 [UGT], 100663533 [UGT], 100663710 [UGT], 100664281 [UGT], 100670349 [UGT], 100670816 [UGT], 100671295 [UGT]); 100667350 [CYP2B]/100677786 [CYP2B]
Bis(2-ethylhexyl)phthalate -> PPARA
Di(2-ethylhexyl) adipate -> PPARA
Nafenopin -> PPARA
Clofibrate -> PPARA
Phenobarbital -> NR1I3
Gemfibrozil -> PPARA
Trichloroacetate -> PPARA
the complex of NR1I3 + RXRA/RXRB/RXRG => 100667350 [CYP2B]/100677786 [CYP2B]; 100665901 [CYP1A1]/100666189 [CYP1A2]
PPARA --- RXRA/RXRB/RXRG

## Genes
100660608: UDP-glucuronosyltransferase 1-6-like isoform X1 [K00699; EC 2.4.1.17]
100662036: LOW QUALITY PROTEIN: UDP-glucuronosyltransferase 1-10-like [K00699; EC 2.4.1.17]
100662317: UDP-glucuronosyltransferase 1-10-like [K00699; EC 2.4.1.17]
100662603: UDP-glucuronosyltransferase 1-10-like [K00699; EC 2.4.1.17]
100663166: LOW QUALITY PROTEIN: UDP-glucuronosyltransferase 1-10-like [K00699; EC 2.4.1.17]
100663533: UDP-glucuronosyltransferase 2B31-like isoform X1 [K00699; EC 2.4.1.17]
100663710: UDP-glucuronosyltransferase 2B17-like [K00699; EC 2.4.1.17]
100664281: UDP-glucuronosyltransferase 2B17-like isoform X1 [K00699; EC 2.4.1.17]
UGT2A2 (100669866): UDP-glucuronosyltransferase 2A2 isoform X3 [K00699; EC 2.4.1.17]
100670349: UDP-glucuronosyltransferase 2B31-like isoform X1 [K00699; EC 2.4.1.17]
100670816: UDP-glucuronosyltransferase 2B4-like isoform X1 [K00699; EC 2.4.1.17]
100671295: UDP-glucuronosyltransferase 2B4-like isoform X1 [K00699; EC 2.4.1.17]
MGST3 (100654331): microsomal glutathione S-transferase 3 [K00799; EC 2.5.1.18]
MGST2 (100654410): microsomal glutathione S-transferase 2 [K00799; EC 2.5.1.18]
MGST1 (100654951): microsomal glutathione S-transferase 1 [K00799; EC 2.5.1.18]
100659524: glutathione S-transferase omega-2 [K00799; EC 2.5.1.18]
100666354: glutathione S-transferase Mu 1-like [K00799; EC 2.5.1.18]
100666638: glutathione S-transferase Mu 1-like [K00799; EC 2.5.1.18]
100666921: uncharacterized protein LOC100666921 [K00799; EC 2.5.1.18]
GSTM3 (100667211): glutathione S-transferase Mu 3 [K00799; EC 2.5.1.18]
100668813: glutathione S-transferase Mu 4-like isoform X1 [K00799; EC 2.5.1.18]
100669275: glutathione S-transferase Mu 1-like isoform X2 [K00799; EC 2.5.1.18]
100670040: glutathione S-transferase Mu 1 isoform X1 [K00799; EC 2.5.1.18]
100670476: glutathione S-transferase alpha-4-like [K00799; EC 2.5.1.18]
100670760: glutathione S-transferase A1 [K00799; EC 2.5.1.18]
GSTA4 (100672857): glutathione S-transferase A4 isoform X1 [K00799; EC 2.5.1.18]
100673430: glutathione S-transferase A2 [K00799; EC 2.5.1.18]
100674860: glutathione S-transferase-like [K00799; EC 2.5.1.18]
100675090: glutathione S-transferase omega-1 [K00799; EC 2.5.1.18]
GSTT4 (100675794): glutathione S-transferase theta-4 [K00799; EC 2.5.1.18]
100677494: glutathione S-transferase theta-1-like isoform X2 [K00799; EC 2.5.1.18]
PIK3CA (100657948): phosphatidylinositol 4,5-bisphosphate 3-kinase catalytic subunit alpha isoform [K00922; EC 2.7.1.153]
PIK3CB (100658340): phosphatidylinositol 4,5-bisphosphate 3-kinase catalytic subunit beta isoform isoform X1 [K00922; EC 2.7.1.153]
PIK3CD (100666266): phosphatidylinositol 4,5-bisphosphate 3-kinase catalytic subunit delta isoform [K00922; EC 2.7.1.153]
EPHX1 (100673770): microsomal epoxide hydrolase [K01253; EC 3.3.2.9]
BAD (100668387): bcl2-associated agonist of cell death [K02158]
BCL2 (100675268): apoptosis regulator Bcl-2 [K02161]
CDC6 (100666475): cell division control protein 6 homolog [K02213]
NFKB1 (100662194): nuclear factor NF-kappa-B p105 subunit isoform X1 [K02580]
PIK3R1 (100653731): phosphatidylinositol 3-kinase regulatory subunit alpha isoform X1 [K02649]
PIK3R2 (100665045): phosphatidylinositol 3-kinase regulatory subunit beta [K02649]
PIK3R3 (100675496): phosphatidylinositol 3-kinase regulatory subunit gamma [K02649]
PRKCA (100665537): protein kinase C alpha type isoform X1 [K02677; EC 2.7.11.13]
SOS2 (100656200): son of sevenless homolog 2 isoform X1 [K03099]
SOS1 (100657379): LOW QUALITY PROTEIN: son of sevenless homolog 1 [K03099]
HSP90AB1 (100656361): heat shock protein HSP 90-beta [K04079]
HSP90AA1 (100676217): LOW QUALITY PROTEIN: heat shock protein HSP 90-alpha [K04079]
ADRB1 (100654973): LOW QUALITY PROTEIN: beta-1 adrenergic receptor [K04141]
ADRB2 (100664615): beta-2 adrenergic receptor [K04142]
ADRB3 (100674524): beta-3 adrenergic receptor [K04143]
CACNA1A (100655176): LOW QUALITY PROTEIN: voltage-dependent P/Q-type calcium channel subunit alpha-1A [K04344]
PRKACB (100656966): cAMP-dependent protein kinase catalytic subunit beta isoform X1 [K04345; EC 2.7.11.11]
PRKACA (100674245): cAMP-dependent protein kinase catalytic subunit alpha [K04345; EC 2.7.11.11]
EGF (100670137): LOW QUALITY PROTEIN: pro-epidermal growth factor [K04357]
FGF5 (100656129): fibroblast growth factor 5 [K04358]
FGF20 (100656791): fibroblast growth factor 20 [K04358]
FGF18 (100656834): LOW QUALITY PROTEIN: fibroblast growth factor 18 [K04358]
FGF16 (100658495): LOW QUALITY PROTEIN: fibroblast growth factor 16 [K04358]
FGF8 (100662939): fibroblast growth factor 8 [K04358]
FGF10 (100663120): fibroblast growth factor 10 [K04358]
FGF4 (100668860): fibroblast growth factor 4 [K04358]
FGF6 (100668915): fibroblast growth factor 6 [K04358]
FGF22 (100669156): LOW QUALITY PROTEIN: fibroblast growth factor 22 [K04358]
FGF9 (100671479): fibroblast growth factor 9 [K04358]
FGF7 (100672847): fibroblast growth factor 7 [K04358]
FGF17 (100675766): fibroblast growth factor 17 isoform X1 [K04358]
EGFR (100659125): epidermal growth factor receptor isoform X1 [K04361; EC 2.7.10.1]
GRB2 (100655474): growth factor receptor-bound protein 2 [K04364]
RAF1 (100655727): RAF proto-oncogene serine/threonine-protein kinase isoform X1 [K04366; EC 2.7.11.1]
MAP2K1 (100667623): dual specificity mitogen-activated protein kinase kinase 1 [K04368; EC 2.7.12.2]
MAP2K2 (100657587): dual specificity mitogen-activated protein kinase kinase 2 [K04369; EC 2.7.12.2]
MAPK3 (100658240): mitogen-activated protein kinase 3 [K04371; EC 2.7.11.24]
MAPK1 (100665157): mitogen-activated protein kinase 1 [K04371; EC 2.7.11.24]
RPS6KA6 (100654322): ribosomal protein S6 kinase alpha-6 isoform X1 [K04373; EC 2.7.11.1]
RPS6KA2 (100658801): ribosomal protein S6 kinase alpha-2 isoform X1 [K04373; EC 2.7.11.1]
RPS6KA3 (100659843): ribosomal protein S6 kinase alpha-3 [K04373; EC 2.7.11.1]
RPS6KA1 (100676062): LOW QUALITY PROTEIN: ribosomal protein S6 kinase alpha-1 [K04373; EC 2.7.11.1]
ATF4 (100662521): cyclic AMP-dependent transcription factor ATF-4 isoform X2 [K04374]
MYC (100665874): myc proto-oncogene protein [K04377]
FOS (100674799): LOW QUALITY PROTEIN: proto-oncogene c-Fos [K04379]
ARRB2 (100660311): beta-arrestin-2 isoform X1 [K04439]
ARRB1 (100665736): beta-arrestin-1 isoform X6 [K04439]
JAK2 (100676652): tyrosine-protein kinase JAK2 isoform X1 [K04447; EC 2.7.10.2]
JUN (100670432): transcription factor AP-1 [K04448]
ATF2 (100657989): cyclic AMP-dependent transcription factor ATF-2 isoform X1 [K04450]
AKT3 (100657536): RAC-gamma serine/threonine-protein kinase isoform X2 [K04456; EC 2.7.11.1]
AKT1 (100660187): RAC-alpha serine/threonine-protein kinase [K04456; EC 2.7.11.1]
AKT2 (100663184): RAC-beta serine/threonine-protein kinase isoform X1 [K04456; EC 2.7.11.1]
CCND1 (100669703): G1/S-specific cyclin-D1 [K04503]
GNAI1 (100666344): guanine nucleotide-binding protein G(i) subunit alpha-1 [K04630]
GNAI3 (100667957): LOW QUALITY PROTEIN: guanine nucleotide-binding protein G(k) subunit alpha [K04630]
GNAI2 (100670234): guanine nucleotide-binding protein G(i) subunit alpha-2 [K04630]
100655206: guanine nucleotide-binding protein G(s) subunit alpha isoform X1 [K04632]
100669226: neuroendocrine secretory protein 55-like [K04632]
RPS6KB1 (100653946): ribosomal protein S6 kinase beta-1 isoform X1 [K04688; EC 2.7.11.1]
RPS6KB2 (100671034): ribosomal protein S6 kinase beta-2 isoform X1 [K04688; EC 2.7.11.1]
STAT3 (100669583): signal transducer and activator of transcription 3 isoform X2 [K04692]
XIAP (100657657): E3 ubiquitin-protein ligase XIAP [K04725; EC 2.3.2.27]
RELA (100654730): transcription factor p65 isoform X2 [K04735]
CHRNA3 (100674819): neuronal acetylcholine receptor subunit alpha-3 isoform X2 [K04805]
CHRNA4 (100664510): neuronal acetylcholine receptor subunit alpha-4 [K04806]
100656157: nicotinic acetylcholine receptor alpha-7 [K04809]
CHRNA9 (100661433): neuronal acetylcholine receptor subunit alpha-9 [K04810]
CHRNB2 (100677002): neuronal acetylcholine receptor subunit beta-2 [K04813]
CHRNB4 (100674530): neuronal acetylcholine receptor subunit beta-4 [K04815]
CACNA1B (100660444): voltage-dependent N-type calcium channel subunit alpha-1B [K04849]
CACNA1D (100659992): LOW QUALITY PROTEIN: voltage-dependent L-type calcium channel subunit alpha-1D [K04851]
CACNA1F (100674649): LOW QUALITY PROTEIN: voltage-dependent L-type calcium channel subunit alpha-1F [K04853]
CACNA1S (100673089): LOW QUALITY PROTEIN: voltage-dependent L-type calcium channel subunit alpha-1S [K04857]
VEGFA (100661392): vascular endothelial growth factor A [K05448]
TNFSF11 (100663523): tumor necrosis factor ligand superfamily member 11 [K05473]
SRC (100675475): proto-oncogene tyrosine-protein kinase Src [K05704; EC 2.7.10.2]
CREB1 (100675162): cyclic AMP-responsive element-binding protein 1 isoform X1 [K05870]
DLL1 (100654838): delta [K06051]
DLL3 (100662144): delta [K06051]
DLL4 (100671694): delta [K06051]
JAG1 (100658294): LOW QUALITY PROTEIN: protein jagged-1 [K06052]
RB1 (100673196): retinoblastoma-associated protein [K06618]
CDC25A (100659991): M-phase inducer phosphatase 1 isoform X1 [K06645; EC 3.1.3.48]
MTOR (100660112): LOW QUALITY PROTEIN: serine/threonine-protein kinase mTOR [K07203; EC 2.7.11.1]
EIF4EBP1 (100665518): eukaryotic translation initiation factor 4E-binding protein 1 [K07205]
IKBKE (100663886): inhibitor of nuclear factor kappa-B kinase subunit epsilon isoform X3 [K07211; EC 2.7.11.10]
PPARA (100657770): peroxisome proliferator-activated receptor alpha isoform X1 [K07294]
100665901: cytochrome P450 family 1 subfamily A1 [K07408; EC 1.14.14.1]
100666189: cytochrome P450 family 1 subfamily A2 [K07409; EC 1.14.14.1]
100655003: cytochrome P450 family 1 subfamily B1 [K07410; EC 1.14.14.1]
100667350: cytochrome P450 family 2 subfamily B [K07412; EC 1.14.14.1]
100677786: cytochrome P450 family 2 subfamily B [K07412; EC 1.14.14.1]
KRAS (100661512): GTPase KRas isoform X2 [K07827]
NRAS (100659051): GTPase NRas [K07828]
ADCY1 (100671072): adenylate cyclase type 1 [K08041; EC 4.6.1.1]
ADCY2 (100673570): LOW QUALITY PROTEIN: adenylate cyclase type 2 [K08042; EC 4.6.1.1]
ADCY3 (100674724): adenylate cyclase type 3 [K08043; EC 4.6.1.1]
ADCY4 (100675525): adenylate cyclase type 4 [K08044; EC 4.6.1.1]
ADCY5 (100670244): LOW QUALITY PROTEIN: adenylate cyclase type 5 [K08045; EC 4.6.1.1]
ADCY6 (100653532): adenylate cyclase type 6 isoform X1 [K08046; EC 4.6.1.1]
ADCY7 (100653771): adenylate cyclase type 7 isoform X1 [K08047; EC 4.6.1.1]
ADCY8 (100661616): adenylate cyclase type 8 [K08048; EC 4.6.1.1]
ADCY9 (100663448): LOW QUALITY PROTEIN: adenylate cyclase type 9 [K08049; EC 4.6.1.1]
RXRA (100674208): retinoic acid receptor RXR-alpha-like [K08524]
RXRB (100662699): retinoic acid receptor RXR-beta isoform X2 [K08525]
RXRG (100653765): retinoic acid receptor RXR-gamma [K08526]
VDR (100675066): vitamin D3 receptor isoform X2 [K08539]
NR1I3 (100655283): nuclear receptor subfamily 1 group I member 3 [K08541]
ESR1 (100677316): estrogen receptor [K08550]
ESR2 (100677158): estrogen receptor beta [K08551]
PGR (100658131): LOW QUALITY PROTEIN: progesterone receptor [K08556]
AR (100667886): androgen receptor isoform X1 [K08557]
EPHX2 (100658579): bifunctional epoxide hydrolase 2 isoform X1 [K08726; EC 3.3.2.10, 3.1.3.76]
BIRC5 (100671026): baculoviral IAP repeat-containing protein 5 [K08731]
CREB5 (100675079): cyclic AMP-responsive element-binding protein 5 isoform X1 [K09047]
CREB3L1 (100653565): cyclic AMP-responsive element-binding protein 3-like protein 1 [K09048]
CREB3L2 (100666211): cyclic AMP-responsive element-binding protein 3-like protein 2 [K09048]
CREB3L3 (100670574): cyclic AMP-responsive element-binding protein 3-like protein 3 [K09048]
CREB3L4 (100673694): cyclic AMP-responsive element-binding protein 3-like protein 4 [K09048]
CREB3 (100677344): cyclic AMP-responsive element-binding protein 3 isoform X1 [K09048]
ATF6B (100666885): cyclic AMP-dependent transcription factor ATF-6 beta isoform X2 [K09049]
AHR (100664247): aryl hydrocarbon receptor [K09093]
104847035: aryl hydrocarbon receptor-like [K09093]
ARNT (100673667): aryl hydrocarbon receptor nuclear translocator isoform X6 [K09097]
KLF5 (100657633): Krueppel-like factor 5 [K09206]
HSP90B1 (100670864): endoplasmin [K09487]
CCND3 (100668683): G1/S-specific cyclin-D3 isoform X1 [K10152]
100672448: signal transducer and activator of transcription 5A [K11223]
STAT5B (100669299): signal transducer and activator of transcription 5B isoform X1 [K11224]
KPNB1 (100677082): importin subunit beta-1 [K14293]
KPNA5 (100659673): importin subunit alpha-6 isoform X1 [K15042]
KPNA6 (100665420): importin subunit alpha-7 isoform X1 [K15042]
KPNA7 (100667047): importin subunit alpha-8 [K15043]
KPNA2 (100667905): importin subunit alpha-1 isoform X1 [K15043]
BCL6 (100656694): B-cell lymphoma 6 protein isoform X1 [K15618]
PTGES3 (100657504): prostaglandin E synthase 3 [K15730; EC 5.3.99.3]
E2F1 (100664468): LOW QUALITY PROTEIN: transcription factor E2F1 [K17454]
AIP (100672942): AH receptor-interacting protein isoform X1 [K17767]
AIPL1 (100677666): aryl-hydrocarbon-interacting protein-like 1 [K17767]
KLF4 (100671451): Krueppel-like factor 4 isoform X2 [K17846]
FGF2 (100657533): fibroblast growth factor 2 [K18497]
PRKCB (100672078): LOW QUALITY PROTEIN: protein kinase C beta type [K19662; EC 2.7.11.13]
PRKCG (100671733): LOW QUALITY PROTEIN: protein kinase C gamma type [K19663; EC 2.7.11.13]
NOTCH2 (100665966): neurogenic locus notch homolog protein 2 isoform X2 [K20994]
EPHX3 (100672531): epoxide hydrolase 3 [K22368; EC 3.3.2.10]
EPHX4 (100666859): epoxide hydrolase 4 [K22369; EC 3.3.-.-]
KPNA4 (100664002): importin subunit alpha-4/3 [K23583]
KPNA3 (100674915): importin subunit alpha-4/3 [K23583]
KPNA1 (100655457): importin subunit alpha-5 [K23940]
PAQR7 (100670353): membrane progestin receptor alpha [K25039]
PAQR8 (100672192): membrane progestin receptor beta [K25040]
PAQR5 (100658223): membrane progestin receptor gamma [K25041]
